Pyridoxal 5'-phosphate salvage in Brevibacterium yomogidense

Class: Cofactor metabolism. Proteins placed by automatic annotation (unreviewed entries).

Sub-pathway: pyridoxal 5'-phosphate from pyridoxine 5'-phosphate
Step 1 of 1: pyridoxal 5'-phosphate synthase (EC 1.4.3.5). Genes: pdxH (FM105_12705, A0A1X6XMA3)
  pyridoxine 5'-phosphate + O2 = pyridoxal 5'-phosphate + H2O2 [RHEA:15149]
  pyridoxamine 5'-phosphate + O2 + H2O = pyridoxal 5'-phosphate + H2O2 + NH4(+) [RHEA:15817]
